# Propanoate metabolism - Candidatus Nitrosocosmicus oleophilus
KEGG pathway taa00640
Organism: Candidatus Nitrosocosmicus oleophilus (Prokaryotes > Archaea > Nitrososphaerota > Nitrosocosmicus)
Projected from a reference pathway through KEGG orthologs, so not all of it need apply to this organism.
Class: Metabolism > Carbohydrate metabolism

Propanoyl-CoA metabolism, propanoyl-CoA => succinyl-CoA (module M00741, partly present):
Step 1: Propanoyl-CoA => (S)-Methylmalonyl-CoA. ATP + Propanoyl-CoA + HCO3- <=> ADP + Orthophosphate + (S)-Methylmalonyl-CoA (R01859, EC 6.4.1.3). Catalysed by propionyl-CoA carboxylase beta subunit: accD5_2 (NMY3_02840).
Step 2: (S)-Methylmalonyl-CoA <=> (R)-Methylmalonyl-CoA. (R)-Methylmalonyl-CoA <=> (S)-Methylmalonyl-CoA (R02765, EC 5.1.99.1). Catalysed by methylmalonyl-CoA/ethylmalonyl-CoA epimerase: NMY3_02728.
Step 3: (R)-Methylmalonyl-CoA <=> Succinyl-CoA (R00833, EC 5.4.99.2). Catalysed by methylmalonyl-CoA mutase: mutB_1 (NMY3_02370), mutA (NMY3_02371); methylmalonyl-CoA mutase, C-terminal domain: mutB_2 (NMY3_02531).

Further reactions:
Oxaloacetate + Propanoyl-CoA <=> 2-Methylcitrate. 2-Methylcitrate + CoA <=> Propanoyl-CoA + Oxaloacetate + H2O (R00931, EC 2.3.3.5). Catalysed by 2-methylcitrate synthase: citZ (NMY3_02546).
(Z)-But-2-ene-1,2,3-tricarboxylate <=> (2S,3R)-3-Hydroxybutane-1,2,3-tricarboxylate. (2S,3R)-3-Hydroxybutane-1,2,3-tricarboxylate <=> (Z)-But-2-ene-1,2,3-tricarboxylate + H2O (R04425, EC 4.2.1.99). Catalysed by aconitate hydratase A / 2-methylisocitrate dehydratase: citB (NMY3_03228).
Propanoyl-CoA <=> Propionyladenylate. Propionyladenylate + CoA <=> AMP + Propanoyl-CoA (R00926, EC 6.2.1.1). Catalysed by acetyl-CoA synthetase: acs_1 (NMY3_00630), acs_2 (NMY3_03509).
Propionyladenylate <=> Propanoate. ATP + Propanoate <=> Diphosphate + Propionyladenylate (R01354, EC 6.2.1.1). Catalysed by acetyl-CoA synthetase: acs_1, acs_2.
Propanoate <=> Propanoyl-CoA. Acetyl-CoA + Propanoate <=> Acetate + Propanoyl-CoA (R00928, EC 2.8.3.1). Catalysed by propionate CoA-transferase: ydiF (NMY3_02901).
Acetyl-CoA => Malonyl-CoA. ATP + Acetyl-CoA + HCO3- <=> ADP + Orthophosphate + Malonyl-CoA (R00742, EC 6.4.1.2). Catalysed by acetyl-CoA carboxylase, biotin carboxylase subunit: accC (NMY3_02841).
Succinate <=> Succinyl-CoA. ATP + Succinate + CoA <=> ADP + Orthophosphate + Succinyl-CoA (R00405, EC 6.2.1.5). Catalysed by succinyl-CoA synthetase alpha subunit: sucD_2 (NMY3_03334); succinyl-CoA synthetase beta subunit: sucC (NMY3_03335).
(S)-Lactate <=> Lactoyl-CoA. Lactoyl-CoA + Propanoate <=> (S)-Lactate + Propanoyl-CoA (R01449, EC 2.8.3.1). Catalysed by propionate CoA-transferase: ydiF.

Compounds on the reference map, across all species:
Acetyl-CoA; Succinate; Thiamin diphosphate; Malonyl-CoA; Succinyl-CoA; beta-Alanine; Propanoyl-CoA; 2-Oxobutanoate; Glycerone phosphate; Propanoate; (S)-Lactate; 3-Oxopropanoate; (S)-Lactaldehyde; Propanal; Acrylic acid; Methylglyoxal; Propane-1,2-diol; (S)-Methylmalonyl-CoA; Propynoate; Lactoyl-CoA; Propenoyl-CoA; 3-Hydroxypropanoate; (R)-Methylmalonyl-CoA; Methylmalonate; 2-Methylcitrate; beta-Alanyl-CoA; Propanoyl phosphate; (Z)-But-2-ene-1,2,3-tricarboxylate; (2S,3R)-3-Hydroxybutane-1,2,3-tricarboxylate; Hydroxyacetone; 3-Hydroxypropionyl-CoA; Propane-1-ol; Propionyladenylate; 2-Hydroxybutanoic acid; 3-Oxopropionyl-CoA; (S)-Methylmalonate semialdehyde; Enzyme N6-(lipoyl)lysine; Enzyme N6-(dihydrolipoyl)lysine; 2-(alpha-Hydroxypropyl)thiamine diphosphate; Enzyme N6-(S-propyldihydrolipoyl)lysine; 2-Methyl-trans-aconitate

Related pathways:
Glycolysis / Gluconeogenesis; Citrate cycle (TCA cycle); Glycine, serine and threonine metabolism; Cysteine and methionine metabolism; Valine, leucine and isoleucine degradation; beta-Alanine metabolism; Pyruvate metabolism; C5-Branched dibasic acid metabolism; Pantothenate and CoA biosynthesis
